Tetrahydrobiopterin biosynthesis in Capsaspora owczarzaki ATCC 30864

Class: Cofactor biosynthesis. Proteins placed by automatic annotation (unreviewed entries).

Sub-pathway: tetrahydrobiopterin from 7,8-dihydroneopterin triphosphate
Step 1 of 3: 6-pyruvoyltetrahydropterin synthase (EC 4.2.3.12). Genes: CAOG_001235 (A0A0D2WIT2)
  7,8-dihydroneopterin 3'-triphosphate = 6-pyruvoyl-5,6,7,8-tetrahydropterin + triphosphate + H(+) [RHEA:22048]
